EMBL GEMs Bacillus cellulosilyticus DSM 2522: Valine, leucine, and isoleucine metabolism
Organism: Bacillus cellulosilyticus DSM 2522
19 reactions and 16 genes.
The model file names no subsystems; reactions are grouped by the subsystem or pathway that their identifiers have in BiGG, VMH, KEGG or MetaCyc, so a group may be only a fragment of its pathway.

1. 3-hydroxyisobutyryl-CoA hydrolase, EC 3.1.2.4
   H2O + (S)-3-Hydroxyisobutyryl-CoA -> CoA + H+ + 3-Hydroxy-2-methylpropanoate  (cytosol)

2. Acetolactate synthase, EC 2.2.1.6
   H+ + 2 Pyruvate -> (S)-2-Acetolactate + CO2  (cytosol)
   Genes: WP_013487998.1 and WP_013487999.1

3. Ketol-acid reductoisomerase (2,3-dihydroxy-3-methylbutanoate), EC 1.1.1.86
   (R)-2,3-Dihydroxy-3-methylbutanoate + NADP+ <-> (S)-2-Acetolactate + H+ + NADPH  (cytosol)
   Genes: WP_013487997.1

4. Acyl CoA dehydrogenase  isobutyryl CoA, EC 1.3.99.2
   O2 + 2 Isobutyryl-CoA -> 2 H2O + 2 2-Methylprop-2-enoyl-CoA  (cytosol)
   Genes: WP_013487397.1 or WP_013490021.1

5. Dihydroxy-acid dehydratase (2,3-dihydroxy-3-methylbutanoate), EC 4.2.1.9
   (R)-2,3-Dihydroxy-3-methylbutanoate -> 3-Methyl-2-oxobutanoate + H2O  (cytosol)
   Genes: WP_013487207.1 or WP_013487317.1 or WP_013488000.1

6. 2-isopropylmalate synthase, EC 2.3.3.13
   3-Methyl-2-oxobutanoate + Acetyl-CoA + H2O -> 3-Carboxy-3-hydroxy-4-methylpentanoate + CoA + H+  (cytosol)
   Genes: WP_013487996.1

7. 2-isopropylmalate hydratase, EC 4.2.1.33
   2-Isopropylmaleate + H2O <-> 3-Carboxy-3-hydroxy-4-methylpentanoate  (cytosol)
   Genes: WP_013487993.1 and WP_013487994.1

8. Valine dehydrogenase, EC 1.4.1.23, 1.4.1.9
   H2O + NAD+ + L-Valine <-> 3-Methyl-2-oxobutanoate + H+ + NADH + Ammonium  (cytosol)
   Genes: WP_013488331.1

9. Valine transaminase, EC 2.6.1.6
   2-Oxoglutarate + L-Valine <-> 3-Methyl-2-oxobutanoate + L-Glutamate  (cytosol)
   Genes: WP_013488001.1 or WP_013488606.1

10. Isoleucine transaminase, EC 2.6.1.42
   2-Oxoglutarate + L-Isoleucine <-> (S)-3-Methyl-2-oxopentanoate + L-Glutamate  (cytosol)
   Genes: WP_013488001.1 or WP_013488606.1

11. Leucine transaminase, EC 2.6.1.67
   2-Oxoglutarate + L-Leucine <-> 4-Methyl-2-oxopentanoate + L-Glutamate  (cytosol)
   Genes: WP_013488001.1 or WP_013488606.1

12. L leucine dehydrogenase, EC 1.4.1.9
   H2O + L-Leucine + NAD+ <-> 4-Methyl-2-oxopentanoate + H+ + NADH + Ammonium  (cytosol)
   Genes: WP_013488331.1

13. 3-isopropylmalate dehydrogenase, EC 1.1.1.85
   3-Carboxy-2-hydroxy-4-methylpentanoate + NAD+ -> 3-Carboxy-4-methyl-2-oxopentanoate + H+ + NADH  (cytosol)
   Genes: WP_013487995.1

14. 2-Oxo-4-methyl-3-carboxypentanoate decarboxylation, EC 1.1.1.85
   3-Carboxy-4-methyl-2-oxopentanoate + H+ -> 4-Methyl-2-oxopentanoate + CO2  (cytosol)
   Genes: none (spontaneous)

15. 3-isopropylmalate dehydratase, EC 4.2.1.33
   3-Carboxy-2-hydroxy-4-methylpentanoate <-> 2-Isopropylmaleate + H2O  (cytosol)
   Genes: WP_013487993.1 and WP_013487994.1

16. L-threonine deaminase, EC 4.3.1.19
   L-Threonine -> 2-Oxobutanoate + Ammonium  (cytosol)
   Genes: WP_013488636.1

17. 2-aceto-2-hydroxybutanoate synthase, EC 2.2.1.6
   2-Oxobutanoate + H+ + Pyruvate -> (S)-2-Aceto-2-hydroxybutanoate + CO2  (cytosol)
   Genes: WP_013487998.1 and WP_013487999.1

18. Ketol-acid reductoisomerase (2-Acetolactate), EC 1.1.1.86
   (S)-2-Aceto-2-hydroxybutanoate + H+ + NADPH <-> (R)-2,3-Dihydroxy-3-methylpentanoate + NADP+  (cytosol)
   Genes: WP_013487997.1

19. Dihydroxy-acid dehydratase (2,3-dihydroxy-3-methylpentanoate), EC 4.2.1.9
   (R)-2,3-Dihydroxy-3-methylpentanoate -> (S)-3-Methyl-2-oxopentanoate + H2O  (cytosol)
   Genes: WP_013487207.1 or WP_013487317.1 or WP_013488000.1

Genes: WP_013487998.1, WP_013487999.1, WP_013487397.1, WP_013490021.1, WP_013487207.1, WP_013487317.1, WP_013488000.1, WP_013488001.1, WP_013488606.1, WP_013487995.1, WP_013487993.1, WP_013487994.1, WP_013487996.1, WP_013487997.1, WP_013488331.1, WP_013488636.1